Pathway: Pyruvate metabolism - Oryza glaberrima (African rice)
KEGG pathway ogl00620
Organism: Oryza glaberrima (African rice) (Eukaryotes > Plants > Monocots > Grass family)
The steps and any description are KEGG's general ones. This genome's genes are matched to them by orthology.
Class: Metabolism > Carbohydrate metabolism

C4-dicarboxylic acid cycle, NADP - malic enzyme type (module M00172, complete in this genome):
(1) Phosphoenolpyruvate => Oxaloacetate. Orthophosphate + Oxaloacetate <=> H2O + Phosphoenolpyruvate + CO2 (R00345, EC 4.1.1.31). Catalysed by phosphoenolpyruvate carboxylase: 127761861, 127762280, 127781743, 127782455, 127782709, 127784473.
(2) Oxaloacetate <=> (S)-Malate. (S)-Malate + NADP+ <=> Oxaloacetate + NADPH + H+ (R00343, EC 1.1.1.82). Catalysed by malate dehydrogenase (NADP+): 127781530.
(3) (S)-Malate <=> Pyruvate + CO2. (S)-Malate + NADP+ <=> Pyruvate + CO2 + NADPH + H+ (R00216, EC 1.1.1.40). Catalysed by malate dehydrogenase (oxaloacetate-decarboxylating)(NADP+): 127774987, 127776919, 127777664, 127778863.
(4) Pyruvate <=> Phosphoenolpyruvate. ATP + Pyruvate + Orthophosphate <=> AMP + Phosphoenolpyruvate + Diphosphate (R00206, EC 2.7.9.1). Catalysed by pyruvate, orthophosphate dikinase: 127768744, 127773564.

Pyruvate oxidation, pyruvate => acetyl-CoA (module M00307, complete in this genome):
(1) Pyruvate + Thiamin diphosphate => 2-(alpha-Hydroxyethyl)thiamine diphosphate. Pyruvate + Thiamin diphosphate <=> 2-(alpha-Hydroxyethyl)thiamine diphosphate + CO2 (R00014, EC 1.2.4.1). Catalysed by pyruvate dehydrogenase E1 component subunit alpha: 127762462, 127771506, 127775512; pyruvate dehydrogenase E1 component subunit beta: 127757560, 127769059, 127782970, 127784776.
(2) 2-(alpha-Hydroxyethyl)thiamine diphosphate + Enzyme N6-(lipoyl)lysine <=> [Dihydrolipoyllysine-residue acetyltransferase] S-acetyldihydrolipoyllysine + Thiamin diphosphate (R03270, EC 1.2.4.1). Catalysed by pyruvate dehydrogenase E1 component subunit alpha: 127762462, 127771506, 127775512; pyruvate dehydrogenase E1 component subunit beta: 127757560, 127769059, 127782970, 127784776.
(3) [Dihydrolipoyllysine-residue acetyltransferase] S-acetyldihydrolipoyllysine <=> Acetyl-CoA + Enzyme N6-(dihydrolipoyl)lysine. Acetyl-CoA + Enzyme N6-(dihydrolipoyl)lysine <=> CoA + [Dihydrolipoyllysine-residue acetyltransferase] S-acetyldihydrolipoyllysine (R02569, EC 2.3.1.12). Catalysed by pyruvate dehydrogenase E2 component (dihydrolipoyllysine-residue acetyltransferase): 127757378, 127763939, 127776032, 127778014, 127779702, 127783307, 127783772.
Alternative to steps 1-3: Pyruvate => Acetyl-CoA. Pyruvate + CoA + NAD+ <=> Acetyl-CoA + CO2 + NADH + H+ (R00209, EC 1.2.1.104). Catalysed by pyruvate dehydrogenase E1 component subunit alpha: 127762462, 127771506, 127775512; pyruvate dehydrogenase E1 component subunit beta: 127757560, 127769059, 127782970, 127784776; dihydrolipoyl dehydrogenase: 127755663, 127774656, 127775052, 127786159; pyruvate dehydrogenase E2 component (dihydrolipoyllysine-residue acetyltransferase): 127757378, 127763939, 127776032, 127778014, 127779702, 127783307, 127783772.
(4) Enzyme N6-(dihydrolipoyl)lysine <=> Enzyme N6-(lipoyl)lysine. Enzyme N6-(dihydrolipoyl)lysine + NAD+ <=> Enzyme N6-(lipoyl)lysine + NADH + H+ (R07618, EC 1.8.1.4). Catalysed by dihydrolipoyl dehydrogenase: 127755663, 127774656, 127775052, 127786159.

Further reactions:
Oxaloacetate <=> (S)-Malate. (S)-Malate + NAD+ <=> Oxaloacetate + NADH + H+ (R00342, EC 1.1.1.37). Catalysed by malate dehydrogenase: 127752469, 127771081; malate dehydrogenase: 127752694, 127757775, 127767248, 127775022, 127777499, 127780936, 127782772.
Phosphoenolpyruvate => Pyruvate. ATP + Pyruvate <=> ADP + Phosphoenolpyruvate (R00200, EC 2.7.1.40). Catalysed by pyruvate kinase: 127754372, 127755012, 127757842, 127765351, 127767100, 127770362, 127775053, 127778518, 127784373, 127786327.
Acetyl phosphate => Acetate. Acetyl phosphate + H2O <=> Acetate + Orthophosphate (R00317, EC 3.6.1.7). Catalysed by acylphosphatase: 127776622, 127777433.
Acetate <=> Acetyl adenylate. ATP + Acetate <=> Diphosphate + Acetyl adenylate (R00316, EC 6.2.1.1). Catalysed by acetyl-CoA synthetase: 127761398, 127771700; acetate/butyrate---CoA ligase: 127767655, 127768663.
Acetyl adenylate <=> Acetyl-CoA. Acetyl adenylate + CoA <=> AMP + Acetyl-CoA (R00236, EC 6.2.1.1). Catalysed by acetyl-CoA synthetase: 127761398, 127771700; acetate/butyrate---CoA ligase: 127767655, 127768663.
Acetyl-CoA => Acetoacetyl-CoA. 2 Acetyl-CoA <=> CoA + Acetoacetyl-CoA (R00238, EC 2.3.1.9). Catalysed by acetyl-CoA C-acetyltransferase: 127761797, 127785205.
Acetyl-CoA => (S)-Malate. (S)-Malate + CoA <=> Acetyl-CoA + H2O + Glyoxylate (R00472, EC 2.3.3.9). Catalysed by malate synthase: 127770222.
(S)-Malate <=> Pyruvate. (S)-Malate + NAD+ <=> Pyruvate + CO2 + NADH + H+ (R00214, EC 1.1.1.39). Catalysed by malate dehydrogenase (decarboxylating): 127779981, 127786234.
Acetyl-CoA => Malonyl-CoA. ATP + Acetyl-CoA + HCO3- <=> ADP + Orthophosphate + Malonyl-CoA (R00742, EC 6.4.1.2). Catalysed by acetyl-CoA carboxylase / biotin carboxylase 1: 127773697, 127786244.
Acetyl-CoA => alpha-Isopropylmalate. alpha-Isopropylmalate + CoA <=> Acetyl-CoA + 3-Methyl-2-oxobutanoic acid + H2O (R01213, EC 2.3.3.13). Catalysed by 2-isopropylmalate synthase: 127755489, 127757502.
(R)-Lactate => Pyruvate. (R)-Lactate + 2 Ferricytochrome c <=> Pyruvate + 2 Ferrocytochrome c + 2 H+ (R00197, EC 1.1.2.4). Catalysed by D-lactate dehydrogenase (cytochrome): 127779881.
Oxaloacetate <=> Phosphoenolpyruvate. ATP + Oxaloacetate <=> ADP + Phosphoenolpyruvate + CO2 (R00341, EC 4.1.1.49). Catalysed by phosphoenolpyruvate carboxykinase (ATP): 127765825, 127786113.
Phosphoenolpyruvate => Pyruvate. Nucleoside triphosphate + Pyruvate <=> NDP + Phosphoenolpyruvate (R02320, EC 2.7.1.40). Catalysed by pyruvate kinase: 127754372, 127755012, 127757842, 127765351, 127767100, 127770362, 127775053, 127778518, 127784373, 127786327.
(S)-Malate <=> Fumarate. (S)-Malate <=> Fumarate + H2O (R01082, EC 4.2.1.2). Catalysed by fumarate hydratase, class II: 127766648.
(S)-Lactate <=> Pyruvate. (S)-Lactate + NAD+ <=> Pyruvate + NADH + H+ (R00703, EC 1.1.1.27). Catalysed by L-lactate dehydrogenase: 127764527, 127776555.
Ethanol <=> Acetaldehyde. Ethanol + NADP+ <=> Acetaldehyde + NADPH + H+ (R00746, EC 1.1.1.2). Catalysed by alcohol dehydrogenase (NADP+): 127756716, 127774251, 127776700, 127776708.
Acetaldehyde <=> Acetate. Acetaldehyde + NAD+ + H2O <=> Acetate + NADH + H+ (R00710, EC 1.2.1.3). Catalysed by aldehyde dehydrogenase (NAD+): 127753910, 127756833, 127763449, 127763861, 127764536, 127771043, 127776338; aldehyde dehydrogenase family 7 member A1: 127784183.
Ethanol <=> Acetaldehyde. Ethanol + NAD+ <=> Acetaldehyde + NADH + H+ (R00754, EC 1.1.1.1). Catalysed by alcohol dehydrogenase: 127753496, 127763084; S-(hydroxymethyl)glutathione dehydrogenase / alcohol dehydrogenase: 127764706, 127765442, 127768806, 127779440, 127779441; alcohol dehydrogenase class-P: 127753741, 127753742, 127753743.
(R)-S-Lactoylglutathione => (R)-Lactate. (R)-S-Lactoylglutathione + H2O <=> Glutathione + (R)-Lactate (R01736, EC 3.1.2.6). Catalysed by hydroxyacylglutathione hydrolase: 127766777, 127784915.
Methylglyoxal => (R)-Lactate. (R)-Lactate <=> Methylglyoxal + H2O (R09796, EC 4.2.1.130). Catalysed by D-lactate dehydratase: 127754203, 127770293.
(R)-S-Lactoylglutathione <=> Methylglyoxal. (R)-S-Lactoylglutathione <=> Glutathione + Methylglyoxal (R02530, EC 4.4.1.5). Catalysed by lactoylglutathione lyase: 127762305, 127773841, 127773868, 127782424.

Compounds on the reference map, across all species:
Pyruvate; Acetyl-CoA; Acetate; Oxaloacetate; Succinate; Formate; Thiamin diphosphate; Phosphoenolpyruvate; Malonyl-CoA; Acetaldehyde; Fumarate; (S)-Malate; (S)-Lactate; Acetyl phosphate; (R)-Lactate; Acetoacetyl-CoA; (S)-Lactaldehyde; Ethanol; Methylglyoxal; (R)-Lactaldehyde; (R)-2-Hydroxybutane-1,2,4-tricarboxylate; (R)-2-Ethylmalate; alpha-Isopropylmalate; Acetylenedicarboxylate; (R)-S-Lactoylglutathione; 2-Hydroxyethylenedicarboxylate; 2-(alpha-Hydroxyethyl)thiamine diphosphate; Acetyl adenylate; 2-Propylmalate; Enzyme N6-(lipoyl)lysine; Enzyme N6-(dihydrolipoyl)lysine; [Dihydrolipoyllysine-residue acetyltransferase] S-acetyldihydrolipoyllysine

Modules complete in this genome:
C4-dicarboxylic acid cycle, NADP - malic enzyme type (M00172)
CAM (Crassulacean acid metabolism), dark (M00168)
Pyruvate oxidation, pyruvate => acetyl-CoA (M00307)
CAM (Crassulacean acid metabolism), light (M00169)

Related pathways:
Glycolysis / Gluconeogenesis; Citrate cycle (TCA cycle); Fatty acid biosynthesis; Alanine, aspartate and glutamate metabolism; Glycine, serine and threonine metabolism; Valine, leucine and isoleucine biosynthesis; Lysine biosynthesis; Glyoxylate and dicarboxylate metabolism; Propanoate metabolism; Butanoate metabolism; Nicotinate and nicotinamide metabolism
